Organism: Brassica rapa ssp. Pekinensis
Source: ChinesecabbageCyc enzyme list, placed on PMN pathways by enzyme name (computationally predicted pathway/genome database)

Reaction steps:
1. trans-zeatin riboside + H2O + FAD + H+ => adenosine + 3-methyl-4-trans-hydroxy-2-butenal + FADH2 (EC 1.5.99)
   no enzyme is linked to this step in the database
2. cis-zeatin + H2O + FAD + H+ => 3-methyl-4-cis-hydroxy-2-butenal + adenine + FADH2 (EC 1.5.99)
   no enzyme is linked to this step in the database
3. trans-zeatin + H2O + FAD + H+ => adenine + 3-methyl-4-trans-hydroxy-2-butenal + FADH2 (EC 1.5.99)
   enzyme: trans-zeatin:FAD oxidoreductase, encoded by BRAA09G012340.3.5C, BRAA03G056160.3.5C, BRAA10G015190.3.5C, BRAA07G001300.3.5C, BRAA02G012910.3.5C
4. isopentenyl adenosine + H2O + FAD + H+ => adenosine + 3-methylbut-2-enal + FADH2 (EC 1.5.99)
   no enzyme is linked to this step in the database
5. N6-dimethylallyladenine + FAD + H2O + H+ => 3-methylbut-2-enal + adenine + FADH2 (EC 1.5.99)
   enzyme: isopentenyladenine:FAD oxidoreductase, encoded by BRAA03G022040.3.5C, BRAA09G012340.3.5C, BRAA03G056160.3.5C, BRAA04G030510.3.5C, BRAA09G054320.3.5C, BRAA10G015190.3.5C, BRAA07G001300.3.5C, BRAA02G012910.3.5C

Genes (8): BRAA09G012340.3.5C, BRAA03G056160.3.5C, BRAA10G015190.3.5C, BRAA07G001300.3.5C, BRAA02G012910.3.5C, BRAA03G022040.3.5C, BRAA04G030510.3.5C, BRAA09G054320.3.5C

This is the pathway cytokinins degradation

Identifier: PWY-2841
Synonyms: Cytokinins oxidation
Pathway class: Cytokinin Degradation; Metabolic Clusters
Evidence in the reference record: author statement, experimental
References: PMID 11154345, 12721786

Summary (from the reference record of this pathway):
Cytokinins, which are N6-substituted purine derivatives, are a class of plant hormones that plays important physiological roles in plants, from promotion of cell division, to release of lateral buds from apical dominance or delay of senescence. Cytokinin homeostasis is regulated by the rate of biosynthesis, import, conjugation (mainly in the form of glycosides) and degradation. Cytokinins are irreversibly degraded by cytokinin oxidases which catalyse cleavage of the N6-isopentenyl-side chain resulting in formation of adenine-type compounds. Cytokinins isopentenyladenine, zeatins and their ribosides are cleaved in a single enzymatic step by oxidative side chain cleavage. This activity has been recorded in many plants and is thought to plant a key role in controlling cytokinin levels in plants.
